MapMan bin: Protein homeostasis > ubiquitin-proteasome system > ubiquitin-fold protein conjugation > ubiquitin conjugation (ubiquitylation) > ubiquitin-fold protein (UBQ)
Species: Spirodela polyrhiza
Database: MapMan bin assignment (PLAZA 5.0)
Identifier: 19.2.2.1.1
Parent bin: Protein homeostasis > ubiquitin-proteasome system > ubiquitin-fold protein conjugation > ubiquitin conjugation (ubiquitylation)

Genes assigned to this bin (1):
- Spipo1G0122100
